# Taurine and hypotaurine metabolism - Kosmotoga pacifica
KEGG pathway kpf00430
Organism: Kosmotoga pacifica (Prokaryotes > Bacteria > Thermotogota > Kosmotoga)
Projected from a reference pathway through KEGG orthologs, so not all of it need apply to this organism.
Class: Metabolism > Metabolism of other amino acids

## Phosphate acetyltransferase-acetate kinase pathway, acetyl-CoA => acetate (module M00579, complete in this genome)
Step 1: Acetyl-CoA <=> Acetyl phosphate. Acetyl-CoA + Orthophosphate <=> CoA + Acetyl phosphate (R00230, EC 2.3.1.8). Catalysed by putative phosphotransacetylase: IX53_09590.
Step 2: Acetyl phosphate <=> Acetate. ATP + Acetate <=> ADP + Acetyl phosphate (R00315, EC 2.7.2.1). Catalysed by acetate kinase: IX53_02880.

## Modules complete in this genome
Phosphate acetyltransferase-acetate kinase pathway, acetyl-CoA => acetate (M00579)
